Acetoin degradation in Kocuria rosea subsp. polaris

Class: Ketone degradation. Proteins placed by automatic annotation (unreviewed entries).

Other members. Genes: GY22_06380 (A0A0A6VT97)
